A KEGG organism pathway
Organism: Companilactobacillus alimentarius (Prokaryotes > Bacteria > Bacilli > Companilactobacillus)
Genes are placed on KEGG's reference pathway by orthology. The organism may not use every step.

[Reaction sequence 1]
Step 1: D-Fructose 6-phosphate => D-Glucosamine 6-phosphate. L-Glutamine + D-Fructose 6-phosphate <=> L-Glutamate + D-Glucosamine 6-phosphate (R00768, EC 2.6.1.16). Catalysed by glutamine---fructose-6-phosphate transaminase (isomerizing): LA20249_00485.
Step 2: D-Glucosamine 6-phosphate <=> alpha-D-Glucosamine 1-phosphate. alpha-D-Glucosamine 1-phosphate <=> D-Glucosamine 6-phosphate (R02060, EC 5.4.2.10). Catalysed by phosphoglucosamine mutase: LA20249_00480.
Step 3: alpha-D-Glucosamine 1-phosphate => N-Acetyl-alpha-D-glucosamine 1-phosphate. Acetyl-CoA + alpha-D-Glucosamine 1-phosphate <=> CoA + N-Acetyl-alpha-D-glucosamine 1-phosphate (R05332, EC 2.3.1.157). Catalysed by bifunctional UDP-N-acetylglucosamine pyrophosphorylase / glucosamine-1-phosphate N-acetyltransferase: LA20249_06320.
Step 4: N-Acetyl-alpha-D-glucosamine 1-phosphate => UDP-N-acetyl-alpha-D-glucosamine. UTP + N-Acetyl-alpha-D-glucosamine 1-phosphate <=> Diphosphate + UDP-N-acetyl-alpha-D-glucosamine (R00416, EC 2.7.7.23). Catalysed by bifunctional UDP-N-acetylglucosamine pyrophosphorylase / glucosamine-1-phosphate N-acetyltransferase: LA20249_06320.
Step 5: UDP-N-acetyl-alpha-D-glucosamine => UDP-N-acetyl-3-(1-carboxyvinyl)-D-glucosamine. Phosphoenolpyruvate + UDP-N-acetyl-alpha-D-glucosamine <=> UDP-N-acetyl-3-(1-carboxyvinyl)-D-glucosamine + Orthophosphate (R00660, EC 2.5.1.7). Catalysed by UDP-N-acetylglucosamine 1-carboxyvinyltransferase: LA20249_01490, LA20249_06270.
Step 6: UDP-N-acetyl-3-(1-carboxyvinyl)-D-glucosamine => UDP-N-acetylmuramate. UDP-N-acetylmuramate + NAD+ <=> UDP-N-acetyl-3-(1-carboxyvinyl)-D-glucosamine + NADH + H+ (R03191, EC 1.3.1.98). Catalysed by UDP-N-acetylmuramate dehydrogenase: LA20249_00460. Alternatively: UDP-N-acetylmuramate + NADP+ <=> UDP-N-acetyl-3-(1-carboxyvinyl)-D-glucosamine + NADPH + H+ (R03192, EC 1.3.1.98). Catalysed by UDP-N-acetylmuramate dehydrogenase: LA20249_00460.

[Reaction sequence 2]
Step 1: alpha-D-Glucose => alpha-D-Glucose 6-phosphate. ATP + alpha-D-Glucose <=> ADP + alpha-D-Glucose 6-phosphate (R01786, EC 2.7.1.2). Catalysed by glucokinase: LA20249_04195.
Step 2: alpha-D-Glucose 6-phosphate <=> D-Glucose 1-phosphate. D-Glucose 1-phosphate <=> alpha-D-Glucose 6-phosphate (R00959, EC 5.4.2.2). Catalysed by phosphoglucomutase: LA20249_04990.
Step 3: D-Glucose 1-phosphate <=> UDP-glucose. UTP + D-Glucose 1-phosphate <=> Diphosphate + UDP-glucose (R00289, EC 2.7.7.9). Catalysed by UTP--glucose-1-phosphate uridylyltransferase: LA20249_05680.

[Reaction sequence 3]
Step 1: alpha-D-Galactose => alpha-D-Galactose 1-phosphate. ATP + alpha-D-Galactose <=> ADP + alpha-D-Galactose 1-phosphate (R01092, EC 2.7.1.6). Catalysed by galactokinase: LA20249_05625.
Step 2: alpha-D-Galactose 1-phosphate <=> UDP-alpha-D-galactose. UDP-glucose + alpha-D-Galactose 1-phosphate <=> D-Glucose 1-phosphate + UDP-alpha-D-galactose (R00955, EC 2.7.7.12). Catalysed by UDPglucose--hexose-1-phosphate uridylyltransferase: LA20249_05630.

[Further reactions]
  D-Fructose 6-phosphate <=> D-Mannose 6-phosphate. D-Mannose 6-phosphate <=> D-Fructose 6-phosphate (R00772, EC 5.3.1.8). Catalysed by mannose-6-phosphate isomerase: LA20249_11150.
  UDP-glucose <=> UDP-alpha-D-galactose (R00291, EC 5.1.3.2). Catalysed by UDP-glucose 4-epimerase: LA20249_03725.
  D-Glucosamine 6-phosphate => D-Fructose 6-phosphate. D-Glucosamine 6-phosphate + H2O <=> D-Fructose 6-phosphate + Ammonia (R00765, EC 3.5.99.6). Catalysed by glucosamine-6-phosphate deaminase: LA20249_08225.
  UDP-N-acetyl-alpha-D-glucosamine <=> UDP-N-acetyl-D-mannosamine (R00420, EC 5.1.3.14). Catalysed by UDP-N-acetylglucosamine 2-epimerase (non-hydrolysing): LA20249_05705.
  N-Acetyl-D-glucosamine 6-phosphate => D-Glucosamine 6-phosphate. N-Acetyl-D-glucosamine 6-phosphate + H2O <=> D-Glucosamine 6-phosphate + Acetate (R02059, EC 3.5.1.25). Catalysed by N-acetylglucosamine-6-phosphate deacetylase: LA20249_07070.
  N-Acetyl-D-glucosamine => N-Acetyl-D-glucosamine 6-phosphate. Protein N(pi)-phospho-L-histidine + N-Acetyl-D-glucosamine <=> Protein histidine + N-Acetyl-D-glucosamine 6-phosphate (R05199, EC 2.7.1.193). Catalysed by sugar PTS system EIIA component: LA20249_02595, LA20249_06820; N-acetylglucosamine PTS system EIICBA or EIICB component: LA20249_10870.
  N-Acetylmuramic acid 6-phosphate <=> N-Acetyl-D-glucosamine 6-phosphate. (R)-Lactate + N-Acetyl-D-glucosamine 6-phosphate <=> N-Acetylmuramic acid 6-phosphate + H2O (R08555, EC 4.2.1.126). Catalysed by N-acetylmuramic acid 6-phosphate etherase: LA20249_07810.
  N-Acetylmuramate => N-Acetylmuramic acid 6-phosphate. N-Acetylmuramate + Protein N(pi)-phospho-L-histidine <=> N-Acetylmuramic acid 6-phosphate + Protein histidine (R08559, EC 2.7.1.192). Catalysed by sugar PTS system EIIA component: LA20249_02595, LA20249_06820.
  alpha-D-Glucose 6-phosphate <=> beta-D-Fructose 6-phosphate (R02740, EC 5.3.1.9). Catalysed by glucose-6-phosphate isomerase: pgi (LA20249_00845).
  alpha-D-Glucose 6-phosphate <=> D-Fructose 6-phosphate (R13199, EC 5.3.1.9). Catalysed by glucose-6-phosphate isomerase: pgi.
  D-Mannose => D-Mannose 6-phosphate. Protein N(pi)-phospho-L-histidine + D-Mannose <=> Protein histidine + D-Mannose 6-phosphate (R02630, EC 2.7.1.191). Catalysed by mannose PTS system EIIAB component: LA20249_10875; mannose PTS system EIIC component: LA20249_10880; mannose PTS system EIID component: LA20249_10885.
  D-Fructose => D-Fructose 6-phosphate. ATP + D-Fructose <=> ADP + D-Fructose 6-phosphate (R00760, EC 2.7.1.4). Catalysed by fructokinase: LA20249_07950.
  D-Glucose => alpha-D-Glucose 6-phosphate. Protein N(pi)-phospho-L-histidine + D-Glucose <=> Protein histidine + alpha-D-Glucose 6-phosphate (R02738, EC 2.7.1.199). Catalysed by sugar PTS system EIIA component: LA20249_02595, LA20249_06820; glucose PTS system EIICBA or EIICB component: LA20249_06825.

This pathway is Amino sugar and nucleotide sugar metabolism - Companilactobacillus alimentarius.
KEGG pathway lali00520
Class: Metabolism > Glycan biosynthesis and metabolism

[Modules complete in this genome]
  UDP-Glc biosynthesis, Glc => UDP-Glc (M00549)
  UDP-Gal biosynthesis, Gal => UDP-Gal (M00554)
  UDP-GlcNAc biosynthesis, prokaryotes, Fru-6P => UDP-GlcNAc (M00909)
  UDP-MurNAc biosynthesis, Fru-6P => UDP-MurNAc (M00995)
